Lipid IV(A) biosynthesis in Gluconacetobacter azotocaptans

Class: Glycolipid biosynthesis. Proteins placed by automatic annotation (unreviewed entries).

Sub-pathway: lipid IV(A) from (3R)-3-hydroxytetradecanoyl-[acyl-carrier-protein] and UDP-N-acetyl-alpha-D-glucosamine
Step 2 of 6: UDP-3-O-acyl-N-acetylglucosamine deacetylase (EC 3.5.1.108). Genes: lpxC (HLH34_11510, A0A7W4JTC7)
  a UDP-3-O-[(3R)-3-hydroxyacyl]-N-acetyl-alpha-D-glucosamine + H2O = a UDP-3-O-[(3R)-3-hydroxyacyl]-alpha-D-glucosamine + acetate [RHEA:67816]
Step 6 of 6: tetraacyldisaccharide 4'-kinase (EC 2.7.1.130). Genes: lpxK (HLH34_11770, A0A7W4JTK2)
  a lipid A disaccharide + ATP = a lipid IVA + ADP + H(+) [RHEA:67840]
